EMBL GEMs Nocardioides exalbidus DSM 22017: Other Amino Acid Metabolism
Organism: Nocardioides exalbidus DSM 22017
3 reactions and 3 genes.
The model file names no subsystems; reactions are grouped by the subsystem or pathway that their identifiers have in BiGG, VMH, KEGG or MetaCyc, so a group may be only a fragment of its pathway.

- Choline + Nicotinamide adenine dinucleotide -> Betaine aldehyde + H+ + Nicotinamide adenine dinucleotide - reduced in the cytosol. Choline dehydrogenase (EC 1.1.1.1), encoded by WP_090969115.1.
- D-Alanine + H2O + O2 -> Hydrogen peroxide + Ammonium + Pyruvate in the cytosol. D amino acid oxidase (EC 1.4.3.3), encoded by WP_090969808.1.
- L-Alanine + Reduced glutathione -> Cys-Gly + 5 L Glutamyl L alanine in the cytosol. G glutamyltransferase (EC 2.3.2.2), encoded by WP_090967870.1.